Pathway: O-Antigen nucleotide sugar biosynthesis - Rhodococcus indonesiensis
KEGG pathway rio00541
Organism: Rhodococcus indonesiensis (Prokaryotes > Bacteria > Actinomycetota > Rhodococcus)
The steps and any description are KEGG's general ones. This genome's genes are matched to them by orthology.
Only part of this genome's gene assignments is listed here.
Class: Metabolism > Glycan biosynthesis and metabolism

## Reactions
N-Acetyl-alpha-D-glucosamine 1-phosphate => UDP-N-acetyl-alpha-D-glucosamine. UTP + N-Acetyl-alpha-D-glucosamine 1-phosphate <=> Diphosphate + UDP-N-acetyl-alpha-D-glucosamine (R00416, EC 2.7.7.23). Catalysed by bifunctional UDP-N-acetylglucosamine pyrophosphorylase / glucosamine-1-phosphate N-acetyltransferase: glmU (ACM26Y_06670).
